Hexose metabolism in Corchorus olitorius

Class: Carbohydrate metabolism. Proteins placed by automatic annotation (unreviewed entries).

Member: aldose 1-epimerase (EC 5.1.3.3). Genes: COLO4_36110 (A0A1R3GAV5), COLO4_36111 (A0A1R3GAV8), COLO4_36109 (A0A1R3GAW3), COLO4_14036 (A0A1R3JTL7), COLO4_10426 (A0A1R3K8L0), COLO4_04911 (A0A1R3KSF8)
  alpha-D-glucose = beta-D-glucose [RHEA:10264]
Member: hexokinase (EC 2.7.1.1). Genes: COLO4_34772 (A0A1R3GJL3)
  a D-hexose + ATP = a D-hexose 6-phosphate + ADP + H(+) [RHEA:22740]
Member: hexokinase (EC 2.7.1.1). Genes: COLO4_34735 (A0A1R3GJP8)
  a D-hexose + ATP = a D-hexose 6-phosphate + ADP + H(+) [RHEA:22740]
  D-fructose + ATP = D-fructose 6-phosphate + ADP + H(+) [RHEA:16125]
Other members. Genes: COLO4_36475 (A0A1R3G8Q5), COLO4_30522 (A0A1R3H857), COLO4_26154 (A0A1R3HYJ2), COLO4_11656 (A0A1R3K3P9), COLO4_11657 (A0A1R3K401)
